# Nutrient uptake > metal homeostasis > iron > iron storage

Organism: Magnolia biondii
Source: MapMan bin assignment (PLAZA 5.0)

Nutrient uptake > metal homeostasis > iron > iron storage > non-haem ferritin (1):
MBI03_g30479_MAGBIO

Nutrient uptake > metal homeostasis > iron > iron storage > iron transporter (VIT) (1):
MBI19_g09381_MAGBIO

Identifier: 25.4.2.4
Parent bin: Nutrient uptake > metal homeostasis > iron
Child terms with annotated genes: Nutrient uptake > metal homeostasis > iron > iron storage > non-haem ferritin (1); Nutrient uptake > metal homeostasis > iron > iron storage > iron transporter (VIT) (1)
